Pathway: Sulfur metabolism - Rana temporaria (common frog)
KEGG pathway rtem00920
Organism: Rana temporaria (common frog) (Eukaryotes > Animals > Amphibians > Anura)
Projected from a reference pathway through KEGG orthologs, so not all of it need apply to this organism.
Class: Metabolism > Energy metabolism

[Reactions]
Sulfate <=> Adenylyl sulfate. ATP + Sulfate <=> Diphosphate + Adenylyl sulfate (R00529, EC 2.7.7.4). Catalysed by 3'-phosphoadenosine 5'-phosphosulfate synthase: PAPSS1 (120917990), PAPSS2 (120947075).
Adenylyl sulfate => 3'-Phosphoadenylyl sulfate. ATP + Adenylyl sulfate <=> ADP + 3'-Phosphoadenylyl sulfate (R00509, EC 2.7.1.25). Catalysed by 3'-phosphoadenosine 5'-phosphosulfate synthase: PAPSS1, PAPSS2.
3'-Phosphoadenylyl sulfate => Adenylyl sulfate. 3'-Phosphoadenylyl sulfate + H2O <=> Adenylyl sulfate + Orthophosphate (R00508, EC 3.1.3.7). Catalysed by 3'(2'), 5'-bisphosphate nucleotidase: BPNT1 (120937889); Golgi-resident PAP phosphatase: BPNT2 (120941015).
Sulfite => Sulfate. Sulfite + Oxygen + H2O <=> Sulfate + Hydrogen peroxide (R00533, EC 1.8.3.1). Catalysed by sulfite oxidase: SUOX (120929528).
Hydrogen sulfide => S-Sulfanylglutathione. Hydrogen sulfide + Glutathione + Quinone <=> S-Sulfanylglutathione + Hydroquinone (R11929, EC 1.8.5.8). Catalysed by eukaryotic sulfide quinone oxidoreductase: SQOR (120931313).
S-Sulfanylglutathione => Sulfite. S-Sulfanylglutathione + Oxygen + H2O <=> Glutathione + Sulfite (R08678, EC 1.13.11.18). Catalysed by sulfur dioxygenase: ETHE1 (120916405).
Methanethiol => Hydrogen sulfide. Methanethiol + Oxygen + H2O <=> Hydrogen sulfide + Formaldehyde + Hydrogen peroxide (R01851, EC 1.8.3.4). Catalysed by methanethiol oxidase: 120920954, SELENBP1 (120920956).
Thiosulfate => Sulfite. Thiosulfate + Cyanide ion <=> Sulfite + Thiocyanate (R01931, EC 2.8.1.1). Catalysed by thiosulfate/3-mercaptopyruvate sulfurtransferase: 120945331, 120945332.
